Carnitine biosynthesis in Thielaviopsis punctulata

Class: Amine and polyamine biosynthesis. Proteins placed by automatic annotation (unreviewed entries).

Member: trimethyllysine dioxygenase (EC 1.14.11.8). Genes: TD95_002163 (A0A0F4Z652)
  N(6),N(6),N(6)-trimethyl-L-lysine + 2-oxoglutarate + O2 = (3S)-3-hydroxy-N(6),N(6),N(6)-trimethyl-L-lysine + succinate + CO2 [RHEA:14181]
